Beta-alanine metabolism in Acinetobacter calcoaceticus RUH2202
Subsystem of AGORA2 Acinetobacter calcoaceticus RUH2202, a genome-scale metabolic model of Acinetobacter calcoaceticus RUH2202, version 2.01. It holds 11 reactions and 26 genes.

reaction | equation | compartment | EC | gene rule | PMID
13DAMPPOX: 1, 3-Diaminopropane:Oxygen Oxidoreductase (Deaminating) | trimethylenediaminium + H2O + O2 -> beta-Aminopropion aldehyde + Hydrogen peroxide + Ammonium | cytosol | - | DY143_RS17725 [WP_044425777.1] | -
BAMPPALDOX: Beta-Aminopropion Aldehyde:NAD+ Oxidoreductase | beta-Aminopropion aldehyde + H2O + NAD+ -> beta-alanine + 2 H+ + NADH | cytosol | - | HMPREF0012_RS01325 or WP_003650494.1 or HMPREF0012_RS08575 or HMPREF0012_RS07315 or HMPREF0012_RS01120 or WP_003654860.1 or exaC [WP_003652388.1] or WP_003650439.1 or HMPREF0012_RS02620 or WP_003653104.1 or HMPREF0012_RS08445 or HMPREF0012_RS09570 | -
APATr: B-alanine-pyruvate aminotransferase | beta-alanine + Pyruvate <-> L-alanine + 3-oxopropanoate | cytosol | 2.6.1.18 | HMPREF0012_RS02840 or HMPREF0012_RS05715 | -
22IDPOR: 2,2-iminodipropanoate:NAD+ oxidoreductase (L-alanine-forming) | Alanopine + H2O + NAD+ <-> L-alanine + H+ + NADH + Pyruvate | cytosol | - | WP_004643512.1 | -
23DAPAL: 2,3-diaminopropanoate ammonia-lyase | 2,3-diaminopropionate + H2O <-> 2 Ammonium + Pyruvate | cytosol | - | WP_003655312.1 | -
CEBALAOR: N-(D-1-carboxyethyl)-beta-alanine:NAD+ oxidoreductase(beta-alanine-forming) | beta-Alanopine + H2O + NAD+ <-> beta-alanine + H+ + NADH + Pyruvate | cytosol | - | HMPREF0012_RS14415 | -
3HPCOAHYD: 3-Hydroxyisobutyryl-Coenzyme A Hydrolase | 3-hydroxypropanoyl-CoA(4-) + H2O -> 3-hydroxypropionate + CoA + H+ | cytosol | 3.1.2.4 | HMPREF0012_RS16785 or HMPREF0012_RS04460 | -
ABUTD: Aminobutyraldehyde Dehydrogenase | 4-Aminobutanal + H2O + NAD+ -> 4-Aminobutanoate + 2 H+ + NADH | cytosol | 1.2.1.-, 1.2.1.19, 1.2.1.3 | (HMPREF0012_RS07315 or HMPREF0012_RS01120 or WP_003654860.1 or HMPREF0012_RS01325 or HMPREF0012_RS08575 or WP_003650494.1 or WP_003653104.1 or HMPREF0012_RS09570 or HMPREF0012_RS08445 or WP_003650439.1 or exaC [WP_003652388.1] or HMPREF0012_RS02620) or HMPREF0012_RS08615 or (HMPREF0012_RS14265 or WP_003654731.1) | -
ABUTR: 4-Aminobutyraldehyde:nad[c]+ oxidoreductase | 4-Aminobutanal + H2O + NADP+ <-> 4-Aminobutanoate + 2 H+ + NADPH | cytosol | 1.2.1.3 | WP_003654860.1 or HMPREF0012_RS07315 or HMPREF0012_RS01120 or WP_003650494.1 or HMPREF0012_RS08575 or HMPREF0012_RS01325 or HMPREF0012_RS09570 or HMPREF0012_RS08445 or WP_003653104.1 or HMPREF0012_RS02620 or WP_003650439.1 or exaC [WP_003652388.1] | -
ASP1DC: Aspartate 1-Decarboxylase | L-aspartate + H+ -> beta-alanine + CO2 | cytosol | 4.1.1.11, 4.1.1.15 | 575585.3.1772.peg | -
BACOAAL: beta-Alanyl-CoA cmmonia-lyase | beta-Alanyl-CoA <-> H+ + Ammonium + acryloyl-CoA(4-) | cytosol | - | argH [WP_003654474.1] or HMPREF0012_RS13415 | -